Adenosylcobalamin biosynthesis in Mucilaginibacter arboris

Class: Cofactor biosynthesis. Proteins placed by automatic annotation (unreviewed entries).

Sub-pathway: adenosylcobalamin from cob(II)yrinate a,c-diamide
Step 2 of 7: corrinoid adenosyltransferase (EC 2.5.1.17). Genes: GO621_07940 (A0A7K1SVW5)
  2 cob(II)yrinate a,c diamide + reduced [electron-transfer flavoprotein] + 2 ATP = 2 adenosylcob(III)yrinate a,c-diamide + 2 triphosphate + oxidized [electron-transfer flavoprotein] + 3 H(+) [RHEA:11528]
  2 cob(II)alamin + reduced [electron-transfer flavoprotein] + 2 ATP = 2 adenosylcob(III)alamin + 2 triphosphate + oxidized [electron-transfer flavoprotein] + 3 H(+) [RHEA:28671]
